7-cyano-7-deazaguanine biosynthesis in Ureibacillus sinduriensis BLB-1 = JCM 15800

Class: Purine metabolism. Proteins placed by automatic annotation (unreviewed entries).

Member: 7-cyano-7-deazaguanine synthase (EC 6.3.4.20). Genes: queC (CD33_20025, A0A0A3HVF4)
  7-carboxy-7-carbaguanine + NH4(+) + 2 ATP = 7-cyano-7-carbaguanine + 2 AMP + 2 diphosphate + 2 H(+) [RHEA:27982]
